Sulfur metabolism in Granulicatella balaenopterae DSM 15827
Subsystem of EMBL GEMs Granulicatella balaenopterae DSM 15827, a genome-scale metabolic model of Granulicatella balaenopterae DSM 15827. It holds 3 reactions.
The model file names no subsystems; reactions are grouped by the subsystem or pathway that their identifiers have in BiGG, VMH, KEGG or MetaCyc, so a group may be only a fragment of its pathway.

reaction | equation | compartment | EC | gene rule | PMID
Adenosine 5'-phosphosulfate reductase; | Adenosine 5'-phosphosulfate + Reduced thioredoxin -> AMP + 2 H+ + Sulfite + Oxidized thioredoxin | cytosol | 1.8.4.10 | - | -
Thiosulfate Reductase | 2 Reduced glutathione + Thiosulfate <-> Oxidized glutathione + Hydrogen sulfide + Sulfite | cytosol | 2.8.1.3 | - | -
FMNH2 dependent monooxygenase | Reduced FMN + O2 + Taurine -> Aminoacetaldehyde + FMN + H+ + H2O + Sulfite | cytosol | - | - | -